Lysine biosynthesis - Aerococcus urinae
KEGG pathway aun00300
Organism: Aerococcus urinae (Prokaryotes > Bacteria > Bacilli > Aerococcus)
Projected from a reference pathway through KEGG orthologs, so not all of it need apply to this organism.
Only part of this genome's gene assignments is listed here.
Class: Metabolism > Amino acid metabolism

[Lysine biosynthesis, DAP dehydrogenase pathway, aspartate => lysine (module M00526, complete in this genome)]
Step 1: L-Aspartate => 4-Phospho-L-aspartate. ATP + L-Aspartate <=> ADP + 4-Phospho-L-aspartate (R00480, EC 2.7.2.4). Catalysed by aspartate kinase: AWM73_03850.
Step 2: 4-Phospho-L-aspartate => L-Aspartate 4-semialdehyde. L-Aspartate 4-semialdehyde + Orthophosphate + NADP+ <=> 4-Phospho-L-aspartate + NADPH + H+ (R02291, EC 1.2.1.11). Catalysed by aspartate-semialdehyde dehydrogenase: AWM73_02075.
Step 3: L-Aspartate 4-semialdehyde => (2S,4S)-4-Hydroxy-2,3,4,5-tetrahydrodipicolinate. L-Aspartate 4-semialdehyde + Pyruvate <=> (2S,4S)-4-Hydroxy-2,3,4,5-tetrahydrodipicolinate + H2O (R10147, EC 4.3.3.7). Catalysed by 4-hydroxy-tetrahydrodipicolinate synthase: AWM73_01780.
Step 4: (2S,4S)-4-Hydroxy-2,3,4,5-tetrahydrodipicolinate => 2,3,4,5-Tetrahydrodipicolinate. 2,3,4,5-Tetrahydrodipicolinate + NAD+ + H2O <=> (2S,4S)-4-Hydroxy-2,3,4,5-tetrahydrodipicolinate + NADH + H+ (R04198, EC 1.17.1.8). Catalysed by 4-hydroxy-tetrahydrodipicolinate reductase: AWM73_03265. Alternatively: 2,3,4,5-Tetrahydrodipicolinate + NADP+ + H2O <=> (2S,4S)-4-Hydroxy-2,3,4,5-tetrahydrodipicolinate + NADPH + H+ (R04199, EC 1.17.1.8). Catalysed by 4-hydroxy-tetrahydrodipicolinate reductase: AWM73_03265.
Step 5: 2,3,4,5-Tetrahydrodipicolinate => L-2-Amino-6-oxoheptanedioate. L-2-Amino-6-oxoheptanedioate <=> 2,3,4,5-Tetrahydrodipicolinate + H2O (R04336). Non-enzymatic.
Step 6: L-2-Amino-6-oxoheptanedioate <=> meso-2,6-Diaminoheptanedioate. meso-2,6-Diaminoheptanedioate + NADP+ + H2O <=> L-2-Amino-6-oxoheptanedioate + Ammonia + NADPH + H+ (R02755, EC 1.4.1.16). Catalysed by diaminopimelate dehydrogenase: AWM73_03615.
Step 7: meso-2,6-Diaminoheptanedioate => L-Lysine. meso-2,6-Diaminoheptanedioate <=> L-Lysine + CO2 (R00451, EC 4.1.1.20). Catalysed by diaminopimelate decarboxylase: AWM73_03610.

[Further reactions]
N-Succinyl-LL-2,6-diaminoheptanedioate => LL-2,6-Diaminoheptanedioate. N-Succinyl-LL-2,6-diaminoheptanedioate + H2O <=> Succinate + LL-2,6-Diaminoheptanedioate (R02734, EC 3.5.1.18). Catalysed by succinyl-diaminopimelate desuccinylase: AWM73_01810, AWM73_04475, AWM73_08970.
UDP-N-acetylmuramoyl-L-alanyl-gamma-D-glutamyl-meso-2,6-diaminopimelate => UDP-N-acetylmuramoyl-L-alanyl-D-glutamyl-6-carboxy-L-lysyl-D-alanyl-D-alanine. ATP + UDP-N-acetylmuramoyl-L-alanyl-gamma-D-glutamyl-meso-2,6-diaminopimelate + D-Alanyl-D-alanine <=> ADP + Orthophosphate + UDP-N-acetylmuramoyl-L-alanyl-D-glutamyl-6-carboxy-L-lysyl-D-alanyl-D-alanine (R04617, EC 6.3.2.10). Catalysed by UDP-N-acetylmuramoyl-tripeptide--D-alanyl-D-alanine ligase: AWM73_07210.
L-Homoserine <=> L-Aspartate 4-semialdehyde. L-Homoserine + NAD+ <=> L-Aspartate 4-semialdehyde + NADH + H+ (R01773, EC 1.1.1.3). Catalysed by homoserine dehydrogenase: AWM73_02740.
L-Homoserine <=> L-Aspartate 4-semialdehyde. L-Homoserine + NADP+ <=> L-Aspartate 4-semialdehyde + NADPH + H+ (R01775, EC 1.1.1.3). Catalysed by homoserine dehydrogenase: AWM73_02740.

[Modules complete in this genome]
Lysine biosynthesis, DAP dehydrogenase pathway, aspartate => lysine (M00526)
